Organism: Lotus japonicus
Source: MapMan bin assignment (PLAZA 5.0)

Genes assigned to this bin (3):
- Lj6g0001905
- Lj4g0009340
- Lj2g0001032

MapMan bin: Solute transport > carrier-mediated transport > MFS superfamily > organic anion transporter (OATP)
Identifier: 24.2.2.12
Parent bin: Solute transport > carrier-mediated transport > MFS superfamily
